Clusters of the STRING functional association network
Organism: Xenopus tropicalis

Nuclear-transcribed mRNA catabolic process, nonsense-mediated decay: smg5, casc3, smg7, stat5b-2, atcay-3, upf2, SMG1, smg8, UPF1, smg9, eif4a3.1, smg6, magoh, UPF3B, pym1
Immunoglobulin V-Type, and Phagocytosis, recognition: ENSXETP00000004596, ENSXETP00000004979, ENSXETP00000011850, ddx28, cntn5-2, ric8b-2, ENSXETP00000012225, pbdc1-2, greb1l-2, ccn3-2, ENSXETP00000025400, fbxo3, ENSXETP00000025867, ENSXETP00000026486, secisbp2l-2, isl2-2, dlgap5-2, ENSXETP00000034528, lama3-2, ENSXETP00000034553, megf10, znf717, znf527, ENSXETP00000034643, ENSXETP00000034661, ENSXETP00000034679, ENSXETP00000034728, chtop-2, nufip1-2, ndufb6-2, rnmt-2, cdh17-2, ipo4-2, ENSXETP00000037865, stk32a-2, wbp4-2, map2, F6TD30_XENTR, ppm1h-2
Mixed, incl. Immunoglobulin V-Type, and Proximal dendrite: ENSXETP00000004596, ENSXETP00000004979, ENSXETP00000011850, ddx28, cntn5-2, ENSXETP00000012225, pbdc1-2, ENSXETP00000025400, fbxo3, ENSXETP00000025867, ENSXETP00000026486, isl2-2, dlgap5-2, ENSXETP00000034528, lama3-2, ENSXETP00000034553, znf717, znf527, ENSXETP00000034643, ENSXETP00000034679, ENSXETP00000034728, nufip1-2, ndufb6-2, rnmt-2, cdh17-2, ipo4-2, ENSXETP00000037865, stk32a-2, wbp4-2, map2, F6TD30_XENTR, ppm1h-2
Mixed, incl. Immunoglobulin V-Type, and Proximal dendrite: ENSXETP00000004596, ENSXETP00000004979, ENSXETP00000011850, ddx28, pbdc1-2, ENSXETP00000025400, ENSXETP00000025867, ENSXETP00000026486, isl2-2, dlgap5-2, ENSXETP00000034553, ENSXETP00000034679, nufip1-2, ndufb6-2, rnmt-2, ipo4-2, ENSXETP00000037865, stk32a-2, wbp4-2, map2, F6TD30_XENTR, ppm1h-2
Proximal dendrite, and Immunoglobulin V-Type: ENSXETP00000004596, ENSXETP00000004979, ENSXETP00000011850, ddx28, pbdc1-2, ENSXETP00000025400, ENSXETP00000025867, isl2-2, ENSXETP00000034553, ipo4-2, ENSXETP00000037865, wbp4-2, map2, F6TD30_XENTR, ppm1h-2
Est1 DNA/RNA binding domain, and Supraspliceosomal complex: smg5, smg7, upf2, SMG1, UPF1, smg6
Mixed, incl. Proximal dendrite, and IgG binding: ENSXETP00000004596, ENSXETP00000004979, pbdc1-2, ENSXETP00000025867, isl2-2, ENSXETP00000034553, ipo4-2, map2, F6TD30_XENTR, ppm1h-2
Proximal dendrite, and Phagocytosis, recognition: ENSXETP00000004979, ENSXETP00000025867, ipo4-2, map2, F6TD30_XENTR
Mixed, incl. Immunoglobulin I-set, and Phagocytosis, recognition: cntn5-2, ENSXETP00000034528, lama3-2, znf527, ENSXETP00000034643, cdh17-2
Immunoglobulin V-Type: trac, mrps18a, fcgbp-2, entpd6, prg4, jakmip2-2
Immunoglobulin V-Type: nckap1, gna14-2, stk32a, ENSXETP00000034896, ENSXETP00000037899, elf1-2
Mixed, incl. Positive regulation of natural killer cell mediated cytotoxicity, and Spectrin repeat: ENSXETP00000006325, pagr1-2, syne1, erc1-2, gast-2, ptch2, vwa8-2, ENSXETP00000041052, ENSXETP00000041083, slc39a1-2, miga2-2, ENSXETP00000048533
Positive regulation of natural killer cell mediated cytotoxicity, and Spectrin repeat: pagr1-2, syne1, gast-2, vwa8-2, ENSXETP00000041052, slc39a1-2
Immunoglobulin V-Type: ENSXETP00000004766, dync1li1-2, lingo1-2, K9J7T0_XENTR, dmd.1, ENSXETP00000025530, kdm5a-2, ENSXETP00000034410, ehd4-2, cdc45, wdr73-2, cgn-2, umps
Domain of unknown function DUF5600, and Immunoglobulin V-Type: lingo1-2, dmd.1, ENSXETP00000025530, kdm5a-2, ehd4-2, cdc45, wdr73-2
Smg-4/UPF3 family, and Nonsense-mediated mRNA decay: casc3, atcay-3, eif4a3.1, magoh, UPF3B, pym1
Trypsin-like serine protease: LOC100490933, ENSXETP00000001135, mtor-2, LOC101731233, rnf113a-2, ENSXETP00000005134, chchd1, tmprss4, ctsg, ENSXETP00000007228, pcsk4-2, tmprss2.1, st14, ENSXETP00000009905, LOC101732938, chchd10, LOC101734861, spint2, LOC100491119, LOC108647852, ENSXETP00000018023, cdk17-2, ENSXETP00000019326, LOC101733125, LOC100498609, otub2-2, LOC108648818, LOC595077, Tpsg1, ENSXETP00000026722, anp32c-2, ENSXETP00000027023, TMPRSS13, arhgef7, tmprss2.7, LOC100494702, ela3b, habp2, f12, LOC496746, LOC733551, gzmak, HGFAC, LOC100497492, prtn3, ENSXETP00000038312, LOC100487784, plbd2-2, scamp3, tenm2, asb2-2, epcam, cela1.5, cela1.2, tmprss12, tnfsf10l-2, slc25a22l-2, MST1, mst1r-2, spint1
Trypsin-like serine protease: LOC100490933, ENSXETP00000001135, mtor-2, LOC101731233, rnf113a-2, ENSXETP00000005134, chchd1, tmprss4, ctsg, ENSXETP00000007228, pcsk4-2, tmprss2.1, st14, LOC101732938, chchd10, LOC101734861, spint2, LOC100491119, LOC108647852, ENSXETP00000018023, cdk17-2, ENSXETP00000019326, LOC101733125, LOC100498609, otub2-2, LOC108648818, Tpsg1, ENSXETP00000026722, anp32c-2, TMPRSS13, arhgef7, tmprss2.7, LOC100494702, ela3b, habp2, f12, LOC496746, LOC733551, gzmak, HGFAC, LOC100497492, prtn3, ENSXETP00000038312, LOC100487784, plbd2-2, scamp3, epcam, cela1.5, cela1.2, tmprss12, tnfsf10l-2, slc25a22l-2, MST1, mst1r-2, spint1
Trypsin-like serine protease: LOC100490933, mtor-2, LOC101731233, ENSXETP00000005134, chchd1, tmprss4, ctsg, ENSXETP00000007228, pcsk4-2, tmprss2.1, st14, LOC101732938, chchd10, LOC101734861, spint2, LOC100491119, LOC108647852, ENSXETP00000018023, cdk17-2, ENSXETP00000019326, LOC101733125, otub2-2, LOC108648818, Tpsg1, ENSXETP00000026722, anp32c-2, TMPRSS13, arhgef7, tmprss2.7, LOC100494702, ela3b, habp2, f12, LOC496746, LOC733551, gzmak, HGFAC, LOC100497492, prtn3, ENSXETP00000038312, LOC100487784, plbd2-2, epcam, cela1.5, cela1.2, tnfsf10l-2, slc25a22l-2, MST1, mst1r-2, spint1
Trypsin-like serine protease: mtor-2, LOC101731233, ENSXETP00000005134, chchd1, tmprss4, ctsg, ENSXETP00000007228, pcsk4-2, tmprss2.1, st14, LOC101732938, chchd10, LOC101734861, spint2, LOC100491119, LOC108647852, ENSXETP00000018023, cdk17-2, ENSXETP00000019326, otub2-2, LOC108648818, ENSXETP00000026722, anp32c-2, arhgef7, tmprss2.7, LOC100494702, ela3b, habp2, f12, LOC496746, LOC733551, gzmak, HGFAC, LOC100497492, prtn3, LOC100487784, plbd2-2, epcam, cela1.5, cela1.2, tnfsf10l-2, slc25a22l-2, MST1, mst1r-2, spint1
Trypsin-like serine protease: mtor-2, ENSXETP00000005134, chchd1, ctsg, ENSXETP00000007228, pcsk4-2, tmprss2.1, chchd10, LOC101734861, LOC100491119, ENSXETP00000018023, cdk17-2, otub2-2, ENSXETP00000026722, anp32c-2, arhgef7, ela3b, LOC496746, LOC733551, gzmak, LOC100497492, cela1.5, cela1.2, slc25a22l-2
Trypsin-like serine protease: mtor-2, ENSXETP00000005134, ctsg, ENSXETP00000007228, tmprss2.1, LOC101734861, LOC100491119, ENSXETP00000018023, cdk17-2, anp32c-2, arhgef7, ela3b, LOC496746, gzmak, LOC100497492, cela1.5, cela1.2, slc25a22l-2
Scavenger receptor cysteine-rich domain, and Trypsin-like serine protease: mtor-2, ctsg, tmprss2.1, anp32c-2, gzmak, cela1.5
Mixed, incl. Krr1, KH1 domain, and Mitochondrial carrier protein: ENSXETP00000018023, arhgef7, ela3b, LOC496746, LOC100497492, slc25a22l-2
Mixed, incl. CHCH domain, and OTU domain: chchd1, pcsk4-2, chchd10, otub2-2, ENSXETP00000026722, LOC733551
Mixed, incl. Kringle, and The MANEC domain was formerly called MANSC. This domain, comprising 8 conserved cysteines, is found in the N terminus of higher multicellular animal membrane and extracellular proteins. It is postulated that this domain may play a role in the ...: LOC101731233, tmprss4, st14, LOC101732938, spint2, ENSXETP00000019326, LOC108648818, LOC100494702, habp2, f12, HGFAC, prtn3, LOC100487784, plbd2-2, epcam, tnfsf10l-2, MST1, mst1r-2, spint1
Mixed, incl. Kringle, and The MANEC domain was formerly called MANSC. This domain, comprising 8 conserved cysteines, is found in the N terminus of higher multicellular animal membrane and extracellular proteins. It is postulated that this domain may play a role in the ...: st14, LOC101732938, spint2, ENSXETP00000019326, habp2, f12, HGFAC, epcam, tnfsf10l-2, MST1, mst1r-2, spint1
Kringle, and Tumour necrosis factor domain: ENSXETP00000019326, habp2, f12, HGFAC, tnfsf10l-2
ASAP complex, and Nuclear inclusion body: sap18, ACIN1, pnn, rnps1, pabpn1l, pabpn1
Mixed, incl. Coagulation factor-like, Gla domain superfamily, and Sodium/solute symporter: cacng8-2, f7, slc5a8, cmtr2, prrg2-2, LOC108645680
Trypsin-like serine protease, and Thrombin-activated receptor activity: prss2, try10, LOC613063, gzmh, prss8, klk15, prss3, f2rl3, f2rl2, ENSXETP00000016742, LOC101730924, LOC105945797, LOC101735147, en2-2, f2r, f2rl1, LOC100487533, prss1.2, gzma, LOC100496550, ctrb1, ctrb2, ctrl, prss1, serpina3m-2
Thrombin-activated receptor activity, and Trypsin-like serine protease: try10, gzmh, klk15, prss3, f2rl3, f2rl2, ENSXETP00000016742, en2-2, f2r, f2rl1, LOC100487533, prss1.2, gzma, LOC100496550, prss1
Mixed, incl. Thrombin-activated receptor activity, and Serpentine type 7TM GPCR chemoreceptor Srv: try10, klk15, f2rl3, f2rl2, ENSXETP00000016742, en2-2, f2r, f2rl1, LOC100487533, LOC100496550
Mixed, incl. Serpentine type 7TM GPCR chemoreceptor Srv, and Scavenger receptor Cys-rich: klk15, ENSXETP00000016742, en2-2, f2r, f2rl1
Serine proteases, trypsin family, serine active site, and Serine protease: prss2, prss8, LOC101730924, ctrb2, ctrl
Mixed, incl. Zn_pept, and Organ or tissue specific immune response: LOC100497505, galnt10-2, slco3a1, LOC100489361, LOC101734670, cela1.6, LOC101732232, ENSXETP00000040926, cela1.4, cela1.3, ENSXETP00000050793, CARF, cpa1
Mixed, incl. Carboxypeptidase activation peptide, and Cellular response to potassium ion: slco3a1, LOC100489361, cela1.6, cela1.3, CARF, cpa1
Organ or tissue specific immune response, and Serine protease: galnt10-2, LOC101734670, ENSXETP00000040926, cela1.4, ENSXETP00000050793
Mixed, incl. Protein oxidation, and Scavenger receptor Cys-rich: ENSXETP00000005329, ENSXETP00000010017, tmprss11f, LOC100494289, ENSXETP00000032129
Transcription export complex, and poly(A)+ mRNA export from nucleus: alyref, ddx39a, chtop, THOC6, grm8l, ddx39b, s100a1, ERH, thoc7, thoc5, poldip3, THOC3, ncbp3, zc3h11a, THOC1, THOC2, sarnp
